Cysteine and methionine metabolism - Pectobacterium aroidearum
KEGG pathway pari00270
Organism: Pectobacterium aroidearum (Prokaryotes > Bacteria > Enterobacteria > Pectobacterium)
The steps and any description are KEGG's general ones. This genome's genes are matched to them by orthology.
Class: Metabolism > Amino acid metabolism

Cysteine and methionine are sulfur-containing amino acids. Cysteine is synthesized from serine through different pathways in different organism groups. In bacteria and plants, cysteine is converted from serine (via acetylserine) by transfer of hydrogen sulfide. In animals, methionine-derived homocysteine is used as sulfur source and its condensation product with serine (cystathionine) is converted to cysteine. Cysteine is metabolized to pyruvate in multiple routes. Methionine is an essential amino acid, which animals cannot synthesize. In bacteria and plants, methionine is synthesized from aspartate. S-Adenosylmethionine (SAM), synthesized from methionine and ATP, is a methyl group donor in many important transfer reactions including DNA methylation for regulation of gene expression. SAM may also be used to regenerate methionine in the methionine salvage pathway.

## Methionine salvage pathway (module M00034, complete in this genome)
(1) L-Methionine => S-Adenosyl-L-methionine. Orthophosphate + Diphosphate + S-Adenosyl-L-methionine <=> ATP + L-Methionine + H2O (R00177, EC 2.5.1.6). Catalysed by S-adenosylmethionine synthetase: metK (I2D83_03265).
(2) S-Adenosyl-L-methionine => S-Adenosylmethioninamine. S-Adenosyl-L-methionine + H+ <=> S-Adenosylmethioninamine + CO2 (R00178, EC 4.1.1.50). Catalysed by S-adenosylmethionine decarboxylase: speD (I2D83_05985).
(3) S-Adenosylmethioninamine => 5'-Methylthioadenosine. S-Adenosylmethioninamine + Putrescine <=> 5'-Methylthioadenosine + Spermidine (R01920, EC 2.5.1.16). Catalysed by spermidine synthase: speE (I2D83_05990).
(4) 5'-Methylthioadenosine => 5-Methylthio-D-ribose. 5'-Methylthioadenosine + H2O <=> Adenine + 5-Methylthio-D-ribose (R01401, EC 3.2.2.9). Catalysed by adenosylhomocysteine nucleosidase: mtnN (I2D83_06145).
(5) 5-Methylthio-D-ribose => S-Methyl-5-thio-D-ribose 1-phosphate. ATP + 5-Methylthio-D-ribose <=> ADP + S-Methyl-5-thio-D-ribose 1-phosphate (R04143, EC 2.7.1.100). Catalysed by 5-methylthioribose kinase: I2D83_05365.
  Alternative to steps 4-5: 5'-Methylthioadenosine => S-Methyl-5-thio-D-ribose 1-phosphate. 5'-Methylthioadenosine + Orthophosphate <=> Adenine + S-Methyl-5-thio-D-ribose 1-phosphate (R01402, EC 2.4.2.28). Catalysed by 5'-methylthioadenosine phosphorylase: mtnP (I2D83_04585); purine-nucleoside/S-methyl-5'-thioadenosine phosphorylase / adenosine deaminase: pgeF (I2D83_05890).
(6) S-Methyl-5-thio-D-ribose 1-phosphate <=> S-Methyl-5-thio-D-ribulose 1-phosphate (R04420, EC 5.3.1.23). Catalysed by methylthioribose-1-phosphate isomerase: mtnA (I2D83_05360).
(7) S-Methyl-5-thio-D-ribulose 1-phosphate => 2,3-Diketo-5-methylthiopentyl-1-phosphate. S-Methyl-5-thio-D-ribulose 1-phosphate <=> 2,3-Diketo-5-methylthiopentyl-1-phosphate + H2O (R07392, EC 4.2.1.109). Catalysed by methylthioribulose-1-phosphate dehydratase: I2D83_05315.
(8) 2,3-Diketo-5-methylthiopentyl-1-phosphate => 2-Hydroxy-3-keto-5-methylthiopentenyl-1-phosphate. Reaction R07393. No gene is listed for this step.
(9) 2-Hydroxy-3-keto-5-methylthiopentenyl-1-phosphate => 1,2-Dihydroxy-5-(methylthio)pent-1-en-3-one. Reaction R07394. No gene is listed for this step.
  Alternative to steps 8-9: 2,3-Diketo-5-methylthiopentyl-1-phosphate => 1,2-Dihydroxy-5-(methylthio)pent-1-en-3-one. 2,3-Diketo-5-methylthiopentyl-1-phosphate + H2O <=> 1,2-Dihydroxy-5-(methylthio)pent-1-en-3-one + Orthophosphate (R07395, EC 3.1.3.77). Catalysed by enolase-phosphatase E1: mtnC (I2D83_05320).
(10) 1,2-Dihydroxy-5-(methylthio)pent-1-en-3-one => 4-Methylthio-2-oxobutanoic acid. 1,2-Dihydroxy-5-(methylthio)pent-1-en-3-one + Oxygen <=> 4-Methylthio-2-oxobutanoic acid + Formate (R07364, EC 1.13.11.54). Catalysed by 1,2-dihydroxy-3-keto-5-methylthiopentene dioxygenase: I2D83_05325, I2D83_07780.
(11) 4-Methylthio-2-oxobutanoic acid => L-Methionine. 4-Methylthio-2-oxobutanoic acid + L-Glutamate <=> L-Methionine + 2-Oxoglutarate (R07396, EC 2.6.1.57). Catalysed by aromatic-amino-acid transaminase: I2D83_04725.

## Methionine biosynthesis, aspartate => homoserine => methionine (module M00017, complete in this genome)
(1) L-Aspartate => 4-Phospho-L-aspartate. ATP + L-Aspartate <=> ADP + 4-Phospho-L-aspartate (R00480, EC 2.7.2.4). Catalysed by aspartate kinase: lysC (I2D83_02550); bifunctional aspartokinase / homoserine dehydrogenase 1: thrA (I2D83_03465); bifunctional aspartokinase / homoserine dehydrogenase 2: I2D83_00950.
(2) 4-Phospho-L-aspartate => L-Aspartate 4-semialdehyde. L-Aspartate 4-semialdehyde + Orthophosphate + NADP+ <=> 4-Phospho-L-aspartate + NADPH + H+ (R02291, EC 1.2.1.11). Catalysed by aspartate-semialdehyde dehydrogenase: asd (I2D83_01600).
(3) L-Aspartate 4-semialdehyde <=> L-Homoserine. L-Homoserine + NAD+ <=> L-Aspartate 4-semialdehyde + NADH + H+ (R01773, EC 1.1.1.3). Catalysed by bifunctional aspartokinase / homoserine dehydrogenase 1: thrA; bifunctional aspartokinase / homoserine dehydrogenase 2: I2D83_00950. Alternatively: L-Homoserine + NADP+ <=> L-Aspartate 4-semialdehyde + NADPH + H+ (R01775, EC 1.1.1.3). Catalysed by bifunctional aspartokinase / homoserine dehydrogenase 1: thrA; bifunctional aspartokinase / homoserine dehydrogenase 2: I2D83_00950.
(4) L-Homoserine <=> O-Succinyl-L-homoserine. Succinyl-CoA + L-Homoserine <=> CoA + O-Succinyl-L-homoserine (R01777, EC 2.3.1.46). Catalysed by homoserine O-acetyltransferase/O-succinyltransferase: I2D83_19915; homoserine O-succinyltransferase/O-acetyltransferase: metA (I2D83_02485).
(5) O-Succinyl-L-homoserine => L-Cystathionine. O-Succinyl-L-homoserine + L-Cysteine <=> L-Cystathionine + Succinate (R03260, EC 2.5.1.48). Catalysed by cystathionine gamma-synthase: metB (I2D83_00945).
(6) From the product of step 3: L-Homoserine => O-Phospho-L-homoserine. ATP + L-Homoserine <=> ADP + O-Phospho-L-homoserine (R01771, EC 2.7.1.39). Catalysed by homoserine kinase: thrB (I2D83_03470).
(7) O-Phospho-L-homoserine => L-Cystathionine. Reaction R13363. No gene is listed for this step.
(8) L-Cystathionine => L-Homocysteine. L-Cystathionine + H2O <=> L-Homocysteine + Ammonia + Pyruvate (R01286, EC 4.4.1.13). Catalysed by cysteine-S-conjugate beta-lyase: metC (I2D83_20150).
(9) L-Homocysteine => L-Methionine. 5-Methyltetrahydrofolate + L-Homocysteine <=> Tetrahydrofolate + L-Methionine (R00946, EC 2.1.1.13). Catalysed by 5-methyltetrahydrofolate--homocysteine methyltransferase: metH (I2D83_02515). Alternatively: 5-Methyltetrahydropteroyltri-L-glutamate + L-Homocysteine <=> Tetrahydropteroyltri-L-glutamate + L-Methionine (R04405, EC 2.1.1.14). Catalysed by 5-methyltetrahydropteroyltriglutamate--homocysteine methyltransferase: I2D83_14660, metE (I2D83_21100).

## Cysteine biosynthesis, serine => cysteine (module M00021, complete in this genome)
(1) L-Serine <=> O-Acetyl-L-serine. L-Serine + Acetyl-CoA <=> O-Acetyl-L-serine + CoA (R00586, EC 2.3.1.30). Catalysed by serine O-acetyltransferase: cysE (I2D83_21135).
(2) O-Acetyl-L-serine + Hydrogen sulfide => L-Cysteine. O-Acetyl-L-serine + Hydrogen sulfide <=> L-Cysteine + Acetate (R00897, EC 2.5.1.47). Catalysed by cysteine synthase: I2D83_16695, cysK (I2D83_17930).

## Methionine degradation (module M00035, partly present)
(1) L-Methionine => S-Adenosyl-L-methionine. Reaction R00177 (metK), as in step 1 of module M00034.
(2) S-Adenosyl-L-methionine => S-Adenosyl-L-homocysteine. S-Adenosyl-L-methionine + DNA cytosine <=> S-Adenosyl-L-homocysteine + 5-Methylcytosine in DNA (R04858, EC 2.1.1.37). Catalysed by DNA (cytosine-5)-methyltransferase 1: I2D83_02965, I2D83_14125.
(3) S-Adenosyl-L-homocysteine => L-Homocysteine. Reaction R00192. No gene is listed for this step.
(4) L-Serine + L-Homocysteine => L-Cystathionine. L-Serine + L-Homocysteine <=> L-Cystathionine + H2O (R01290, EC 4.2.1.22). Catalysed by cystathionine beta-synthase: I2D83_01855.

## Cysteine biosynthesis, methionine => cysteine (module M00609, partly present)
(1) L-Methionine => S-Adenosyl-L-methionine. Reaction R00177 (metK), as in step 1 of module M00034.
(2) S-Adenosyl-L-methionine => S-Adenosyl-L-homocysteine. Reaction R10404. No gene is listed for this step.
(3) S-Adenosyl-L-homocysteine => S-Ribosyl-L-homocysteine. S-Adenosyl-L-homocysteine + H2O <=> S-Ribosyl-L-homocysteine + Adenine (R00194, EC 3.2.2.9). Catalysed by adenosylhomocysteine nucleosidase: mtnN.
(4) S-Ribosyl-L-homocysteine => L-Homocysteine. S-Ribosyl-L-homocysteine <=> (S)-4,5-Dihydroxypentane-2,3-dione + L-Homocysteine (R01291, EC 4.4.1.21). Catalysed by S-ribosylhomocysteine lyase: luxS (I2D83_05800).
(5) L-Homocysteine => L-Cystathionine. Reaction R10305. No gene is listed for this step.
(6) L-Cystathionine <=> L-Cysteine. Reaction R01001. No gene is listed for this step.

## Further reactions
  Methanethiol => L-Methionine. O-Acetyl-L-homoserine + Methanethiol <=> L-Methionine + Acetate (R00651, EC 2.5.1.49). Catalysed by O-acetylhomoserine (thiol)-lyase: I2D83_18200.
  S-Adenosyl-L-methionine => N-Acyl-L-homoserine lactone + 5'-Methylthioadenosine. Acyl-[acyl-carrier protein] + S-Adenosyl-L-methionine <=> Acyl-carrier protein + 5'-Methylthioadenosine + N-Acyl-L-homoserine lactone (R08940, EC 2.3.1.184). Catalysed by acyl homoserine lactone synthase: I2D83_21480.
  1,2-Dihydroxy-5-(methylthio)pent-1-en-3-one => 3-(Methylthio)propanoate. 1,2-Dihydroxy-5-(methylthio)pent-1-en-3-one + Oxygen <=> 3-(Methylthio)propanoate + Formate + CO (R07363, EC 1.13.11.53). Catalysed by 1,2-dihydroxy-3-keto-5-methylthiopentene dioxygenase: I2D83_05325, I2D83_07780.
  L-Homocysteine => L-Methionine. S-Methyl-L-methionine + L-Homocysteine <=> 2 L-Methionine (R11063, EC 2.1.1.10). Catalysed by homocysteine S-methyltransferase: mmuM (I2D83_08665).
  L-Homoserine => O-Acetyl-L-homoserine. Acetyl-CoA + L-Homoserine <=> CoA + O-Acetyl-L-homoserine (R01776, EC 2.3.1.31). Catalysed by homoserine O-acetyltransferase/O-succinyltransferase: I2D83_19915; homoserine O-succinyltransferase/O-acetyltransferase: metA.
  O-Acetyl-L-homoserine => L-Homocysteine. O-Acetyl-L-homoserine + Hydrogen sulfide <=> L-Homocysteine + Acetate (R01287, EC 2.5.1.49). Catalysed by O-acetylhomoserine (thiol)-lyase: I2D83_18200.
  O-Acetyl-L-homoserine => L-Homocysteine. O-Acetyl-L-homoserine + Thiosulfate + Thioredoxin + H+ <=> L-Homocysteine + Sulfite + Thioredoxin disulfide + Acetate (R02026). Catalysed by cystathionine gamma-synthase: metB; O-acetylhomoserine (thiol)-lyase: I2D83_18200.
  O-Acetyl-L-homoserine => L-Cystathionine. O-Acetyl-L-homoserine + L-Cysteine <=> L-Cystathionine + Acetate (R03217, EC 2.5.1.48). Catalysed by cystathionine gamma-synthase: metB.
  O-Succinyl-L-homoserine => 2-Oxobutanoate. O-Succinyl-L-homoserine + H2O <=> 2-Oxobutanoate + Succinate + Ammonia (R00999, EC 2.5.1.48). Catalysed by cystathionine gamma-synthase: metB.
  2-Oxobutanoate <=> (S)-2-Aminobutanoate. (S)-2-Aminobutanoate + 2-Oxoglutarate <=> 2-Oxobutanoate + L-Glutamate (R10991, EC 2.6.1.42). Catalysed by branched-chain amino acid aminotransferase: I2D83_01110, I2D83_07875.
  (S)-2-Aminobutanoate => gamma-L-Glutamyl-L-2-aminobutyrate. ATP + L-Glutamate + (S)-2-Aminobutanoate <=> ADP + Orthophosphate + gamma-L-Glutamyl-L-2-aminobutyrate (R10993, EC 6.3.2.2). Catalysed by glutamate---cysteine ligase: I2D83_05795.
  gamma-L-Glutamyl-L-2-aminobutyrate => Ophthalmate. ATP + gamma-L-Glutamyl-L-2-aminobutyrate + Glycine <=> ADP + Orthophosphate + Ophthalmate (R10994, EC 6.3.2.3). Catalysed by glutathione synthase: gshB (I2D83_03245).
  O-Succinyl-L-homoserine => L-Homocysteine. O-Succinyl-L-homoserine + Hydrogen sulfide <=> L-Homocysteine + Succinate (R01288, EC 2.5.1.48). Catalysed by cystathionine gamma-synthase: metB.
  L-Cysteine <=> Pyruvate. L-Cysteine + H2O <=> Hydrogen sulfide + Pyruvate + Ammonia (R00782, EC 4.4.1.13). Catalysed by cysteine-S-conjugate beta-lyase: metC.
  3-Sulfino-L-alanine => 3-Sulfinylpyruvate. 3-Sulfino-L-alanine + 2-Oxoglutarate <=> 3-Sulfinylpyruvate + L-Glutamate (R02619, EC 2.6.1.1). Catalysed by aspartate aminotransferase: I2D83_09765.
  Mercaptopyruvate => Pyruvate. Mercaptopyruvate + Thioredoxin <=> Hydrogen sulfide + Pyruvate + Thioredoxin disulfide (R03105, EC 2.8.1.2). Catalysed by thiosulfate/3-mercaptopyruvate sulfurtransferase: sseA (I2D83_06560).
  L-Cysteine <=> Mercaptopyruvate. L-Cysteine + 2-Oxoglutarate <=> Mercaptopyruvate + Glutamate (R00896, EC 2.6.1.1). Catalysed by aspartate aminotransferase: I2D83_09765.
  L-Cysteate <=> 3-Sulfopyruvate. L-Cysteate + 2-Oxoglutarate <=> 3-Sulfopyruvate + L-Glutamate (R02433, EC 2.6.1.1). Catalysed by aspartate aminotransferase: I2D83_09765.
  L-Cysteate => HSO3- + Pyruvate. L-Cysteate + H2O <=> Pyruvate + HSO3- + Ammonia (R07634, EC 4.4.1.25). Catalysed by L-cysteate sulfo-lyase: I2D83_14975.
  L-Cysteine <=> D-Cysteine (R00903, EC 5.1.1.10). Catalysed by amino-acid racemase: I2D83_16190.
  L-Cystine => Thiocysteine. L-Cystine + H2O <=> Pyruvate + Ammonia + Thiocysteine (R02408, EC 4.4.1.13). Catalysed by cysteine-S-conjugate beta-lyase: metC.
  L-Serine => Dehydroalanine. L-Serine <=> Dehydroalanine + H2O (R00590, EC 4.3.1.17). Catalysed by L-serine dehydratase: I2D83_06905, sdaA (I2D83_10480).
  O-Phospho-L-serine <=> 3-Phosphonooxypyruvate. O-Phospho-L-serine + 2-Oxoglutarate <=> 3-Phosphonooxypyruvate + L-Glutamate (R04173, EC 2.6.1.52). Catalysed by phosphoserine aminotransferase: serC (I2D83_09520).
  3-Phosphonooxypyruvate <=> 3-Phospho-D-glycerate. 3-Phospho-D-glycerate + NAD+ <=> 3-Phosphonooxypyruvate + NADH + H+ (R01513, EC 1.1.1.95). Catalysed by D-3-phosphoglycerate dehydrogenase / 2-oxoglutarate reductase: serA (I2D83_03390), I2D83_07810.
  O-Phospho-L-serine => L-Cysteine. O-Phospho-L-serine + Hydrogen sulfide <=> L-Cysteine + Orthophosphate (R07274, EC 2.5.1.47). Catalysed by cysteine synthase: I2D83_16695, cysK.
  O-Acetyl-L-serine => S-Sulfo-L-cysteine. O-Acetyl-L-serine + Thiosulfate <=> S-Sulfo-L-cysteine + Acetate (R03132, EC 2.5.1.144). Catalysed by S-sulfo-L-cysteine synthase (O-acetyl-L-serine-dependent): cysM (I2D83_17970).
  L-Methionine S-oxide => L-Methionine. L-Methionine + Thioredoxin disulfide + H2O <=> L-Methionine S-oxide + Thioredoxin (R02025, EC 1.8.4.14). Catalysed by L-methionine (R)-S-oxide reductase: I2D83_10105.
  (2R)-3-Sulfolactate <=> 3-Sulfopyruvate. (2R)-3-Sulfolactate + NAD+ <=> 3-Sulfopyruvate + NADH + H+ (R07136, EC 1.1.1.37). Catalysed by malate dehydrogenase: mdh (I2D83_18900).
  D-Cysteate + H2O <=> Pyruvate + HSO3- + Ammonia (R13759). Catalysed by L-cysteate sulfo-lyase: I2D83_14975.

## Compounds on the reference map, across all species
S-Adenosyl-L-methionine; S-Adenosyl-L-homocysteine; Pyruvate; L-Alanine; L-Aspartate; Glutathione; Sulfate; L-Serine; L-Methionine; Sulfite; L-Cysteine; 2-Oxobutanoate; L-Homocysteine; 5'-Methylthioadenosine; 3-Phospho-D-glycerate; L-Homoserine; Hydrogen sulfide; Methanethiol; L-Aspartate 4-semialdehyde; L-Cystine; L-Cysteate; 3-Sulfino-L-alanine; D-Cysteine; Mercaptopyruvate; O-Acetyl-L-serine; O-Phospho-L-serine; O-Acetyl-L-homoserine; O-Succinyl-L-homoserine; S-Adenosylmethioninamine; 4-Methylthio-2-oxobutanoic acid; 1-Aminocyclopropane-1-carboxylate; L-Homocystine; Thiocysteine; Dehydroalanine; L-Cystathionine; (S)-2-Aminobutanoate; L-Methionine S-oxide; 4-Phospho-L-aspartate; 5-Methylthio-D-ribose; N-Formylmethionine; 3-Phosphonooxypyruvate; S-Inosyl-L-homocysteine; S-Ribosyl-L-homocysteine; S-Methyl-5-thio-D-ribose 1-phosphate; S-Methyl-5-thio-D-ribulose 1-phosphate; Nicotianamine; Aminoacyl-L-methionine; S-Glutathionyl-L-cysteine; 3-Sulfinylpyruvate; 3-Sulfopyruvate; 3-Mercaptolactate; S-Sulfo-L-cysteine; Ethylene; 3-(Methylthio)propanoate; Sulfur dioxide; 1-Deoxy-D-xylulose 5-phosphate; HSO3-; (S)-3-Sulfolactate; (2R)-3-Sulfolactate; 1,2-Dihydroxy-5-(methylthio)pent-1-en-3-one; 2,3-Diketo-5-methylthiopentyl-1-phosphate; 2-Hydroxy-3-keto-5-methylthiopentenyl-1-phosphate; N-Acyl-L-homoserine lactone; 5'-S-Methyl-5'-thioinosine; gamma-L-Glutamyl-L-2-aminobutyrate; Ophthalmate; S-Methyl-1-thio-D-xylulose 5-phosphate

## Modules complete in this genome
  Cysteine biosynthesis, serine => cysteine (M00021)
  Methionine salvage pathway (M00034)
  Methionine biosynthesis, aspartate => homoserine => methionine (M00017)

## Related pathways
  Glycolysis / Gluconeogenesis; Alanine, aspartate and glutamate metabolism; Glycine, serine and threonine metabolism; Valine, leucine and isoleucine biosynthesis; Taurine and hypotaurine metabolism; Glutathione metabolism; Pyruvate metabolism; Propanoate metabolism; Pantothenate and CoA biosynthesis; Terpenoid backbone biosynthesis; Sulfur metabolism
